L-phenylalanine degradation in Pachysolen tannophilus NRRL Y-2460

Class: Amino-acid degradation. Proteins placed by automatic annotation (unreviewed entries).

Other members. Genes: PACTADRAFT_78656 (A0A1E4U2N5)
